# Predicted complex GNAI3-GNG11-RGS14-SMPDL3B
Organism: Homo sapiens
Complex Portal accession: CPX-23862

Components:
1. RGS14 (Regulator of G protein signaling 14, UniProt O43566)
2. GNAI3 (Guanine nucleotide-binding protein G(i) subunit alpha-3, UniProt P08754)
3. GNG11 (Guanine nucleotide-binding protein G(I)/G(S)/G(O) subunit gamma-11, UniProt P61952)
4. SMPDL3B (Acid sphingomyelinase-like phosphodiesterase 3b, UniProt Q92485)

hu.MAP: huMAP3_07209.1
Evidence: machine learning method evidence used in automatic assertion (ECO:0008004)